Pcoprophilum (Penicillium-GEMs): nivalenol biosynthesis
Organism: Penicillium coprophilum
3 reactions and 4 genes.
The model file names no subsystems; reactions are grouped by the subsystem or pathway that their identifiers have in BiGG, VMH, KEGG or MetaCyc, so a group may be only a fragment of its pathway.

- H+ + 3,15-acetyldeoxynivalenol + NADPH + oxygen -> H2O + 3,15-diacetylnivalenol + NADP+ in the CCO-CYTOSOL. 3,15-acetyldeoxynivalenol 4-hydroxylase, encoded by PENSP1T00000007013 or PENSP1T00000007675.
- acetyl-CoA + 3,15-diacetylnivalenol -> CoA + 3,4,15-triacetylnivalenol in the CCO-CYTOSOL. 3,15-diacetylnivalenol acetyltransferase, encoded by PENSP1T00000007844.
- H2O + 3,4,15-triacetylnivalenol -> 4,15-diacetylnivalenol + H+ + acetate in the CCO-CYTOSOL. 3,4,15-triacetylnivalenol 3-esterase, encoded by PENSP1T00000003642.